Organism: Arabidopsis thaliana
Source: MapMan bin assignment (PLAZA 5.0)

Genes assigned to this bin (1):
- nad4 (NADH dehydrogenase subunit 4)

MapMan bin: Cellular respiration > oxidative phosphorylation > NADH dehydrogenase complex > module P (proton translocation) > component ND4/NQO13
Identifier: 2.4.1.3.4
Parent bin: Cellular respiration > oxidative phosphorylation > NADH dehydrogenase complex > module P (proton translocation)
